Organism: Caulobacter endophyticus. Proteins placed by automatic annotation (unreviewed entries).

Sub-pathway: FMN from riboflavin (ATP route)
Step 1 of 1: riboflavin kinase (EC 2.7.1.26); FAD synthase (EC 2.7.7.2). Genes: DDF67_01740 (A0A2T9KDK6)
  riboflavin + ATP = FMN + ADP + H(+) [RHEA:14357]
  FMN + ATP + H(+) = FAD + diphosphate [RHEA:17237]

Pathway: FMN biosynthesis (cofactor biosynthesis) in Caulobacter endophyticus.
